Organism: Prevotella nigrescens CC14M. Proteins placed by automatic annotation (unreviewed entries).

Member: UDP-3-O-(3-hydroxymyristoyl)glucosamine N-acyltransferase (EC 2.3.1.191). Genes: lpxD (HMPREF1173_00107, V8CRE5)
  a UDP-3-O-[(3R)-3-hydroxyacyl]-alpha-D-glucosamine + a (3R)-hydroxyacyl-[ACP] = a UDP-2-N,3-O-bis[(3R)-3-hydroxyacyl]-alpha-D-glucosamine + holo-[ACP] + H(+) [RHEA:53836]

Pathway: LPS lipid A biosynthesis (bacterial outer membrane biogenesis) in Prevotella nigrescens CC14M.
